Phytoene biosynthesis in Pseudomassariella vexata

Class: Carotenoid biosynthesis. Proteins placed by automatic annotation (unreviewed entries).

Sub-pathway: all-trans-phytoene from geranylgeranyl diphosphate
Step 1 of 1: 15-cis-phytoene synthase (EC 2.5.1.32); lycopene beta-cyclase (EC 5.5.1.19). Genes: BCR38DRAFT_456120 (A0A1Y2E705)
  2 (2E,6E,10E)-geranylgeranyl diphosphate = 15-cis-phytoene + 2 diphosphate [RHEA:34475]
  gamma-carotene = all-trans-beta-carotene [RHEA:32239]
  all-trans-lycopene = gamma-carotene [RHEA:32219]
